Protein homeostasis > ubiquitin-proteasome system > ubiquitin-fold protein deconjugation > SUMO deconjugation > protease (OTS)
Oryza alta, MapMan bin assignment (PLAZA 5.0)

Identifier: 19.2.3.2.3
Parent bin: Protein homeostasis > ubiquitin-proteasome system > ubiquitin-fold protein deconjugation > SUMO deconjugation

Genes assigned to this bin (5):
- GWHGAZTO004940
- GWHGAZTO015797
- GWHGAZTO038492
- GWHGAZTO067642
- GWHGAZTO087211
